Entner-Doudoroff pathway in Amycolatopsis cihanbeyliensis

Class: Carbohydrate metabolism. Proteins placed by automatic annotation (unreviewed entries).

Member: phosphogluconate dehydratase (EC 4.2.1.12). Genes: edd (FB471_1754, A0A542DG32)
  6-phospho-D-gluconate = 2-dehydro-3-deoxy-6-phospho-D-gluconate + H2O [RHEA:17277]
